Exchange/demand reaction in Enterococcus hirae ATCC 9790
Subsystem of AGORA2 Enterococcus hirae ATCC 9790, a genome-scale metabolic model of Enterococcus hirae ATCC 9790, version 2.01. It holds 163 reactions and 122 genes.

1. Demand for ATP, Cytosolic
   ATP + Water => ADP + proton + hydrogenphosphate  (cytosol)
   MetaNetX MNXR892

2. DNA replication
   => DNA replication  (cytosol)
   Genes: g.27747.CDS.1225 and g.27747.CDS.2561 and g.27747.CDS.1831 and g.27747.CDS.2031 and g.27747.CDS.454 and g.27747.CDS.702 and g.27747.CDS.2244 and g.27747.CDS.2684 and g.27747.CDS.659 and (g.27747.CDS.1265 or g.27747.CDS.397 or g.27747.CDS.2265 or g.27747.CDS.93) and g.27747.CDS.2191 and unknown gene and g.27747.CDS.2314 and (g.27747.CDS.1391 or g.27747.CDS.1230) and g.27747.CDS.2569 and g.27747.CDS.77 and g.27747.CDS.2027 and g.27747.CDS.206 and g.27747.CDS.758 and g.27747.CDS.297 and g.27747.CDS.2477 and g.27747.CDS.2322 and (g.27747.CDS.2360 or g.27747.CDS.1970)

3. Protein biosynthesis
   => Protein biosynthesis  (cytosol)
   Genes: g.27747.CDS.2653 and g.27747.CDS.345 and g.27747.CDS.680 and g.27747.CDS.1185 and g.27747.CDS.399 and g.27747.CDS.2286 and g.27747.CDS.1972 and g.27747.CDS.2109 and g.27747.CDS.529 and g.27747.CDS.869 and g.27747.CDS.2665 and (g.27747.CDS.180 or g.27747.CDS.70) and g.27747.CDS.2646 and g.27747.CDS.105 and g.27747.CDS.1643 and g.27747.CDS.547 and g.27747.CDS.613 and g.27747.CDS.989 and g.27747.CDS.1708 and g.27747.CDS.1125 and g.27747.CDS.578 and g.27747.CDS.395 and g.27747.CDS.592 and g.27747.CDS.557 and (g.27747.CDS.2756 or g.27747.CDS.1480) and g.27747.CDS.1808 and g.27747.CDS.957 and g.27747.CDS.2760 and g.27747.CDS.6 and g.27747.CDS.1711 and g.27747.CDS.847 and g.27747.CDS.2398 and g.27747.CDS.1679 and g.27747.CDS.1506 and g.27747.CDS.1501 and g.27747.CDS.123 and g.27747.CDS.1076 and (g.27747.CDS.766 or g.27747.CDS.1432) and g.27747.CDS.155 and g.27747.CDS.339 and g.27747.CDS.1008 and g.27747.CDS.1485 and g.27747.CDS.471 and g.27747.CDS.681 and unknown gene and g.27747.CDS.665 and g.27747.CDS.504 and (g.27747.CDS.2593 or g.27747.CDS.2064) and g.27747.CDS.1043 and g.27747.CDS.170 and g.27747.CDS.1958 and g.27747.CDS.490 and g.27747.CDS.2748 and g.27747.CDS.458 and g.27747.CDS.101 and (g.27747.CDS.854 or g.27747.CDS.228) and g.27747.CDS.1809 and g.27747.CDS.467 and g.27747.CDS.928 and g.27747.CDS.1174 and g.27747.CDS.795 and g.27747.CDS.277 and g.27747.CDS.561 and g.27747.CDS.609 and g.27747.CDS.1778 and g.27747.CDS.748 and g.27747.CDS.829 and g.27747.CDS.767 and g.27747.CDS.1444 and g.27747.CDS.65 and g.27747.CDS.130 and g.27747.CDS.235 and g.27747.CDS.384 and g.27747.CDS.792 and g.27747.CDS.913 and g.27747.CDS.512 and g.27747.CDS.715

4. RNA transcription
   => RNA transcription  (cytosol)
   Genes: g.27747.CDS.703 and g.27747.CDS.1631 and g.27747.CDS.709 and g.27747.CDS.1962 and g.27747.CDS.139 and g.27747.CDS.2041 and g.27747.CDS.79 and g.27747.CDS.830 and g.27747.CDS.540 and g.27747.CDS.1876 and g.27747.CDS.987 and (g.27747.CDS.658 or g.27747.CDS.2404) and g.27747.CDS.2606

Boundary reactions, cytosol, leaves the system: 4-Hydroxy-benzyl alcohol; 5-Methylthio-D-ribose; Hydroquinone; Sodium; Biotin; 5-Deoxyadenosine; L-homocysteine; teichuronic acid (GlcA + GalNac, 45 repeating unit).

Boundary reactions, cytosol, both ways: 4,5-dihydroxy-2,3-pentanedione; Produced biomass; Peptidoglycan polymer (n-1 subunits); Sulfur.

Boundary reactions, extracellular space, both ways: 1,5-Diaminopentane; L-dopa; 3-methyl-2-oxopentanoate; 4-Aminobutanoate; 4-Aminobenzoate; 4-hydroxybenzoate; chenodeoxycholate; Acetate; Acetaldehyde; N-acetyl-D-glucosamine; (R)-Acetoin; Adenosine; D-alanine; L-alanine; L-alanyl-L-aspartate; L-alanyl-L-glutamine; L-alanyl-L-glutamate; L-alanylglycine; L-alanyl-L-histidine; L-alanyl-L-leucine; L-alanyl-L-threonine; L-arabinose; Arbutin; L-arginine; Arsenobetaine; Biotin; calcium(2+); Cadmium; cellobiose; L-cysteinylglycine; Cholate; Chloride; Carbon dioxide; Co2+; cytosine; crotonobetaine; Cu2+; Cytidine; 2-deoxyadenosine; Deoxycytidine; Dextrin; Gemcitabine; 2,2-Difluorodeoxyuridine; glycochenodeoxycholate; Deoxyguanosine; Deoxyinosine; Dopamine; 2-deoxy-D-ribose; Deoxyuridine; Ethanol; Fe2+; Fe3+; Ferrichrome; Folate; Formate; D-Fructose; D-Galactose; galactitol; D-Glucosamine; gamma-butyrobetaine; glycocholate; D-glucose; L-glutamine; L-glutamate; Glycine; Glycyl-L-asparagine; Glycyl-L-aspartate; glycine betaine; Glycerol; Glycerol 3-phosphate; Gly-Cys; Glycyl-L-glutamine; Glycyl-L-glutamate; Glycylleucine; Glycyl-L-methionine; Glycylphenylalanine; Glycylproline; Glycyl-L-tyrosine; Guanine; proton; Water; Hg2+; L-histidine; Hypoxanthine; L-isoleucine; Inosine; potassium; D-lactate; L-lactate; Lactulose; Lactose; L-leucine; L-malate; Maltose; Maltohexaose; maltotriose; D-Mannose; mannotriose (beta-1,4); D-Methionine; L-methionine; L-methionyl-L-alanine; L-Methionine Sulfoxide; magnesium; Mn2+; D-Mannitol; Menaquinone 8; Sodium; Nicotinate; Ammonium; Nitrite; O2; octadecanoate (n-C18:0); Ornithine; Lead; L-phenylalanine; Protoheme; hydrogenphosphate; (R)-Pantothenate; L-proline; Putrescine; Pyridoxine; D-ribose; Riboflavin; Salicin; D-glucitol; D-serine; L-serine; Siroheme; sulfate; Spermidine; Stachyose; Succinate; Sucrose; Taurine; taurocholate; taurochenodeoxycholate; Thiamin; L-threonine; Thymidine; Trehalose; L-tryptophan; L-tyrosine; uracil; Uridine; L-valine; Xanthine; Zinc.